MapMan bin: Solute transport > primary active transport > P-type ATPase superfamily > P3 family
Species: Solanum lycopersicum
Database: MapMan bin assignment (PLAZA 5.0)
Identifier: 24.1.2.3
Parent bin: Solute transport > primary active transport > P-type ATPase superfamily
Child terms with annotated genes: Solute transport > primary active transport > P-type ATPase superfamily > P3 family > P3A-type proton-translocating ATPase (AHA) (8)

Solute transport > primary active transport > P-type ATPase superfamily > P3 family > P3A-type proton-translocating ATPase (AHA) (8):
- Solyc07g005037.1
- Solyc07g005033.1
- LHA4 (H(+)-ATPase 4)
- LHA1 (H+-ATPase)
- LOC101247697 (ATPase 9, plasma membrane-type-like)
- LOC101267257 (plasma membrane ATPase 1-like)
- LHA2 (plasma membrane H+-ATPase)
- LOC101266320 (plasma membrane ATPase 4)
